A KEGG organism pathway
Organism: Rasiella rasia (Prokaryotes > Bacteria > Bacteroidota > Rasiella)
Projected from a reference pathway through KEGG orthologs, so not all of it need apply to this organism.
Only part of this genome's gene assignments is listed here.

Reactions
- 2-Hydroxy-5-methyl-cis,cis-muconic semialdehyde => 2-Hydroxy-5-methyl-cis,cis-muconate. 2-Hydroxy-5-methyl-cis,cis-muconic semialdehyde + NAD+ + H2O <=> 2-Hydroxy-5-methyl-cis,cis-muconate + NADH + H+ (R05353, EC 1.2.1.85). Catalysed by aminomuconate-semialdehyde/2-hydroxymuconate-6-semialdehyde dehydrogenase: G5B37_13135.

The pathway described above: Xylene degradation - Rasiella rasia
KEGG pathway mgel00622
Class: Metabolism > Xenobiotics biodegradation and metabolism
